# RNA biosynthesis > RNA polymerase II-dependent transcription > transcription initiation > TFIIh basal transcription factor complex > core module > component RAD3/XPD

Organism: Vaccinium macrocarpon
Source: MapMan bin assignment (PLAZA 5.0)

Genes assigned to this bin (1):
- vmacro02566

Identifier: 15.3.3.5.1.1
Parent bin: RNA biosynthesis > RNA polymerase II-dependent transcription > transcription initiation > TFIIh basal transcription factor complex > core module
